N(7)-methylguanine-tRNA biosynthesis in Trichoderma gamsii

Class: tRNA modification. Proteins placed by automatic annotation (unreviewed entries).

Other members. Genes: TGAM01_v209376 (A0A2P4ZBX5)
